Organism: Alkalihalobacillus alcalophilus ATCC 27647 = CGMCC 1.3604. Proteins placed by automatic annotation (unreviewed entries).

Sub-pathway: L-seryl-tRNA(Sec) from L-serine and tRNA(Sec)
Step 1 of 1: serine--tRNA ligase (EC 6.1.1.11). Genes: serS (BALCAV_0218105, A0A094WJM4)
  tRNA(Ser) + L-serine + ATP = L-seryl-tRNA(Ser) + AMP + diphosphate + H(+) [RHEA:12292]
  tRNA(Sec) + L-serine + ATP = L-seryl-tRNA(Sec) + AMP + diphosphate + H(+) [RHEA:42580]

Pathway: selenocysteinyl-tRNA(Sec) biosynthesis (aminoacyl-trna biosynthesis) in Alkalihalobacillus alcalophilus ATCC 27647 = CGMCC 1.3604.
